Organism: Solanum tuberosum
Source: MapMan bin assignment (PLAZA 5.0)

Genes assigned to this bin (23):
LOC102591603 LOC102603516 LOC102592472 LOC102591005 LOC102588749 LOC102603180 LOC102593940 LOC102583392 LOC102593961 LOC102585266 LOC102592707 LOC102588781 LOC102594186 LOC102580452 LOC102600528 LOC102580519 LOC102591246 LOC102599653 PGSC0003DMG400012930 PGSC0003DMG400005419 LOC102599414 LOC102591215 LOC102581739

MapMan bin: Vesicle trafficking > post-Golgi trafficking > vesicle tethering > RAB-GTPase activities > A-class RAB GTPase
Identifier: 22.3.4.1.1
Parent bin: Vesicle trafficking > post-Golgi trafficking > vesicle tethering > RAB-GTPase activities
